# Ubiquinone and other terpenoid-quinone biosynthesis - Staphylococcus lugdunensis HKU09-01
KEGG pathway slg00130
Organism: Staphylococcus lugdunensis HKU09-01 (Prokaryotes > Bacteria > Bacilli > Staphylococcus)
Derived from the reference map by orthology, which does not show that the pathway is active here.
Class: Metabolism > Metabolism of cofactors and vitamins

Ubiquinone (UQ), also called coenzyme Q, and plastoquinone (PQ) are electron carriers in oxidative phosphorylation and photosynthesis, respectively. The quinoid nucleus of ubiquinone is derived from the shikimate pathway; 4-hydroxybenzoate is directly formed from chorismate in bacteria, while it can be formed from either chorismate or tyrosine in yeast. The following biosynthesis of terpenoid moiety involves reactions of prenylation, decarboxylation, and three hydroxylations alternating with three methylations. The order of these reactions are somewhat different between bacteria and yeast. Phylloquinone (vitamin K1), menaquinone (vitamin K2), and tocopherol (vitamin E) are fat-soluble vitamins. Phylloquinone is a compound present in all photosynthetic plants serving as a cofactor for photosystem I-mediated electron transport. Menaquinone is an obligatory component of the electron-transfer pathway in bacteria.

Menaquinone biosynthesis, chorismate (+ polyprenyl-PP) => menaquinol (module M00116, complete in this genome)
(1) Chorismate <=> Isochorismate (R01717, EC 5.4.4.2). Catalysed by menaquinone-specific isochorismate synthase: SLGD_01830.
(2) Isochorismate => 2-Succinyl-5-enolpyruvyl-6-hydroxy-3-cyclohexene-1-carboxylate. Isochorismate + 2-Oxoglutarate <=> 2-Succinyl-5-enolpyruvyl-6-hydroxy-3-cyclohexene-1-carboxylate + CO2 (R08165, EC 2.2.1.9). Catalysed by 2-succinyl-5-enolpyruvyl-6-hydroxy-3-cyclohexene-1-carboxylate synthase: SLGD_01829.
(3) 2-Succinyl-5-enolpyruvyl-6-hydroxy-3-cyclohexene-1-carboxylate => (1R,6R)-6-Hydroxy-2-succinylcyclohexa-2,4-diene-1-carboxylate. 2-Succinyl-5-enolpyruvyl-6-hydroxy-3-cyclohexene-1-carboxylate <=> (1R,6R)-6-Hydroxy-2-succinylcyclohexa-2,4-diene-1-carboxylate + Pyruvate (R08166, EC 4.2.99.20). Catalysed by 2-succinyl-6-hydroxy-2,4-cyclohexadiene-1-carboxylate synthase: SLGD_01828.
(4) (1R,6R)-6-Hydroxy-2-succinylcyclohexa-2,4-diene-1-carboxylate => 2-Succinylbenzoate. 2-Succinylbenzoate + H2O <=> (1R,6R)-6-Hydroxy-2-succinylcyclohexa-2,4-diene-1-carboxylate (R04031, EC 4.2.1.113). Catalysed by o-succinylbenzoate synthase: SLGD_01144.
(5) 2-Succinylbenzoate => 2-Succinylbenzoyl-CoA. ATP + 2-Succinylbenzoate + CoA <=> AMP + Diphosphate + 2-Succinylbenzoyl-CoA (R04030, EC 6.2.1.26). Catalysed by o-succinylbenzoate---CoA ligase: SLGD_01143.
(6) 2-Succinylbenzoyl-CoA <=> 1,4-Dihydroxy-2-naphthoyl-CoA. 2-Succinylbenzoyl-CoA <=> 1,4-Dihydroxy-2-naphthoyl-CoA + H2O (R07263, EC 4.1.3.36). Catalysed by naphthoate synthase: SLGD_01827.
(7) 1,4-Dihydroxy-2-naphthoyl-CoA => 1,4-Dihydroxy-2-naphthoate. 1,4-Dihydroxy-2-naphthoyl-CoA + H2O <=> 1,4-Dihydroxy-2-naphthoate + CoA (R07262, EC 3.1.2.28). Catalysed by 1,4-dihydroxy-2-naphthoyl-CoA hydrolase: SLGD_01915.
(8) 1,4-Dihydroxy-2-naphthoate + all-trans-Polyprenyl diphosphate => Demethylmenaquinol. all-trans-Polyprenyl diphosphate + 1,4-Dihydroxy-2-naphthoate <=> Demethylmenaquinol + Diphosphate + CO2 (R10757, EC 2.5.1.74). Catalysed by 1,4-dihydroxy-2-naphthoate polyprenyltransferase: SLGD_01831.
(9) Demethylmenaquinol => Menaquinol. Demethylmenaquinol + S-Adenosyl-L-methionine <=> Menaquinol + S-Adenosyl-L-homocysteine (R09736, EC 2.1.1.163). Catalysed by demethylmenaquinone methyltransferase / 2-methoxy-6-polyprenyl-1,4-benzoquinol methylase: SLGD_01436.

Further reactions
- 2-Methoxy-6-all-trans-polyprenyl-1,4-benzoquinol => 5-Methoxy-2-methyl-3-(all-trans-polyprenyl)benzene-1,4-diol. S-Adenosyl-L-methionine + 2-Methoxy-6-all-trans-polyprenyl-1,4-benzoquinol <=> S-Adenosyl-L-homocysteine + 5-Methoxy-2-methyl-3-(all-trans-polyprenyl)benzene-1,4-diol (R09737, EC 2.1.1.201). Catalysed by demethylmenaquinone methyltransferase / 2-methoxy-6-polyprenyl-1,4-benzoquinol methylase: SLGD_01436.
- Phylloquinone => Phylloquinol. Phylloquinone + NADH + H+ <=> Phylloquinol + NAD+ (R03816, EC 1.6.5.2). Catalysed by NAD(P)H dehydrogenase (quinone): SLGD_00137.
- Menaquinone => Menaquinol. Menaquinone + H+ + NADH <=> Menaquinol + NAD+ (R02964, EC 1.6.5.2). Catalysed by NAD(P)H dehydrogenase (quinone): SLGD_00137.
- 2-Polyprenyl-6-methoxy-1,4-benzoquinone + S-Adenosyl-L-methionine <=> 2-Polyprenyl-3-methyl-6-methoxy-1,4-benzoquinone + S-Adenosyl-L-homocysteine (R08774). Catalysed by demethylmenaquinone methyltransferase / 2-methoxy-6-polyprenyl-1,4-benzoquinol methylase: SLGD_01436.

Compounds on the reference map, across all species
L-Tyrosine; 4-Hydroxybenzoate; p-Coumaroyl-CoA; Chorismate; Geranyl diphosphate; Geranylgeranyl diphosphate; Ubiquinol; trans-Cinnamate; Homogentisate; 4-Coumarate; Menaquinone; Isochorismate; 3-(4-Hydroxyphenyl)pyruvate; Phylloquinone; alpha-Tocopherol; gamma-Tocopherol; 2-Succinylbenzoate; 4-Hydroxybenzoyl-CoA; 2-Succinylbenzoyl-CoA; Phylloquinol; 1,4-Dihydroxy-2-naphthoate; (R)-3-(4-Hydroxyphenyl)lactate; 4-(beta-D-Glucosyloxy)benzoate; all-trans-Nonaprenyl diphosphate; Phytyl diphosphate; 2-Polyprenylphenol; (1R,6R)-6-Hydroxy-2-succinylcyclohexa-2,4-diene-1-carboxylate; Menaquinol; all-trans-Polyprenyl diphosphate; 4-Hydroxy-3-polyprenylbenzoate; Vitamin K1 epoxide; Spirodilactone; Geranylhydroquinone; 2-Phytyl-1,4-naphthoquinone; delta-Tocopherol; beta-Tocopherol; alpha-Tocotrienol; beta-Tocotrienol; gamma-Tocotrienol; delta-Tocotrienol; 1,4-Dihydroxy-2-naphthoyl-CoA; 2-Methyl-6-phytylquinol; 2,3-Dimethyl-5-phytylquinol; 2-Succinyl-5-enolpyruvyl-6-hydroxy-3-cyclohexene-1-carboxylate; Plastoquinol-9; Futalosine; Dehypoxanthine futalosine; Cyclic dehypoxanthine futalosine; 1,4-Dihydroxy-6-naphthoate; Shikonin; 2-Polyprenyl-6-hydroxyphenol; 2-Polyprenyl-6-methoxyphenol; 3,4-Dihydroxy-5-polyprenylbenzoate; 3-Methoxy-4-hydroxy-5-polyprenylbenzoate; 2-Methyl-6-solanyl-1,4-benzoquinol; Geranyl-hydroxybenzoate; 3''-Hydroxy-geranylhydroquinone; Deoxyshikonin; Dihydroechinofuran; Dihydroshikonofuran; Demethylmenaquinol; 2-Methoxy-6-all-trans-polyprenyl-1,4-benzoquinol; 5-Methoxy-2-methyl-3-(all-trans-polyprenyl)benzene-1,4-diol; 2,3-Epoxymenaquinone; 6-Geranylgeranyl-2-methylbenzene-1,4-diol; 6-Geranylgeranyl-2,3-dimethylbenzene-1,4-diol; 3-[(1-Carboxyvinyl)oxy]benzoate; 6-Amino-6-deoxyfutalosine; Demethylphylloquinol; 3-Demethylubiquinol; 2-Carboxy-1,4-naphthoquinone

Modules complete in this genome
- Menaquinone biosynthesis, chorismate (+ polyprenyl-PP) => menaquinol (M00116)

Related pathways
- Oxidative phosphorylation; Phenylalanine, tyrosine and tryptophan biosynthesis; Terpenoid backbone biosynthesis
